Exchange/demand reaction in Bacteroides uniformis ERR2230106
Subsystem of AGORA2 Bacteroides uniformis ERR2230106, a genome-scale metabolic model of Bacteroides uniformis ERR2230106, version 2.01. It holds 145 reactions and 106 genes.

- ATP + Water → ADP + proton + hydrogenphosphate in the cytosol. Demand for ATP, Cytosolic, no gene assigned. MetaNetX MNXR892.
- → DNA replication in the cytosol. DNA replication, encoded by ERR2230106.contigs.RAST.CDS.365 and ERR2230106.contigs.RAST.CDS.1004 and ERR2230106.contigs.RAST.CDS.3876 and ERR2230106.contigs.RAST.CDS.2015 and ERR2230106.contigs.RAST.CDS.3933 and ERR2230106.contigs.RAST.CDS.2970 and ERR2230106.contigs.RAST.CDS.4147 and ERR2230106.contigs.RAST.CDS.1314 and ERR2230106.contigs.RAST.CDS.1498 and ERR2230106.contigs.RAST.CDS.2010 and ERR2230106.contigs.RAST.CDS.4030 and unknown gene and (ERR2230106.contigs.RAST.CDS.1060 or ERR2230106.contigs.RAST.CDS.1652 or ERR2230106.contigs.RAST.CDS.1650) and unknown genes and (ERR2230106.contigs.RAST.CDS.3268 or ERR2230106.contigs.RAST.CDS.3160 or ERR2230106.contigs.RAST.CDS.3396 or ERR2230106.contigs.RAST.CDS.897 or ERR2230106.contigs.RAST.CDS.2729 or ERR2230106.contigs.RAST.CDS.3445 or ERR2230106.contigs.RAST.CDS.1018 or ERR2230106.contigs.RAST.CDS.1292) and ERR2230106.contigs.RAST.CDS.2004 and (ERR2230106.contigs.RAST.CDS.3045 or ERR2230106.contigs.RAST.CDS.1766) and ERR2230106.contigs.RAST.CDS.2285 and unknown genes.
- → Protein biosynthesis in the cytosol. Protein biosynthesis, encoded by ERR2230106.contigs.RAST.CDS.989 and ERR2230106.contigs.RAST.CDS.4068 and ERR2230106.contigs.RAST.CDS.415 and ERR2230106.contigs.RAST.CDS.382 and ERR2230106.contigs.RAST.CDS.410 and ERR2230106.contigs.RAST.CDS.2707 and ERR2230106.contigs.RAST.CDS.403 and ERR2230106.contigs.RAST.CDS.1141 and unknown gene and ERR2230106.contigs.RAST.CDS.3712 and ERR2230106.contigs.RAST.CDS.832 and unknown gene and ERR2230106.contigs.RAST.CDS.417 and ERR2230106.contigs.RAST.CDS.411 and ERR2230106.contigs.RAST.CDS.388 and ERR2230106.contigs.RAST.CDS.383 and unknown gene and ERR2230106.contigs.RAST.CDS.384 and ERR2230106.contigs.RAST.CDS.4097 and ERR2230106.contigs.RAST.CDS.261 and ERR2230106.contigs.RAST.CDS.401 and ERR2230106.contigs.RAST.CDS.2778 and ERR2230106.contigs.RAST.CDS.392 and ERR2230106.contigs.RAST.CDS.828 and ERR2230106.contigs.RAST.CDS.406 and ERR2230106.contigs.RAST.CDS.2547 and ERR2230106.contigs.RAST.CDS.391 and ERR2230106.contigs.RAST.CDS.3932 and ERR2230106.contigs.RAST.CDS.1920 and ERR2230106.contigs.RAST.CDS.820 and ERR2230106.contigs.RAST.CDS.418 and ERR2230106.contigs.RAST.CDS.399 and ERR2230106.contigs.RAST.CDS.1376 and ERR2230106.contigs.RAST.CDS.990 and ERR2230106.contigs.RAST.CDS.408 and ERR2230106.contigs.RAST.CDS.830 and ERR2230106.contigs.RAST.CDS.1142 and ERR2230106.contigs.RAST.CDS.405 and ERR2230106.contigs.RAST.CDS.2032 and ERR2230106.contigs.RAST.CDS.393 and ERR2230106.contigs.RAST.CDS.394 and ERR2230106.contigs.RAST.CDS.2334 and ERR2230106.contigs.RAST.CDS.943 and ERR2230106.contigs.RAST.CDS.1144 and ERR2230106.contigs.RAST.CDS.396 and ERR2230106.contigs.RAST.CDS.389 and unknown gene and ERR2230106.contigs.RAST.CDS.371 and ERR2230106.contigs.RAST.CDS.152 and ERR2230106.contigs.RAST.CDS.988 and ERR2230106.contigs.RAST.CDS.409 and ERR2230106.contigs.RAST.CDS.2033 and ERR2230106.contigs.RAST.CDS.2777 and unknown gene and ERR2230106.contigs.RAST.CDS.404 and ERR2230106.contigs.RAST.CDS.375 and ERR2230106.contigs.RAST.CDS.3314 and ERR2230106.contigs.RAST.CDS.402 and ERR2230106.contigs.RAST.CDS.474 and unknown gene and ERR2230106.contigs.RAST.CDS.397 and ERR2230106.contigs.RAST.CDS.831 and ERR2230106.contigs.RAST.CDS.4032 and ERR2230106.contigs.RAST.CDS.420 and ERR2230106.contigs.RAST.CDS.3549 and ERR2230106.contigs.RAST.CDS.2776 and ERR2230106.contigs.RAST.CDS.407 and ERR2230106.contigs.RAST.CDS.395 and ERR2230106.contigs.RAST.CDS.1984 and ERR2230106.contigs.RAST.CDS.1792 and ERR2230106.contigs.RAST.CDS.398 and ERR2230106.contigs.RAST.CDS.416 and ERR2230106.contigs.RAST.CDS.1237 and ERR2230106.contigs.RAST.CDS.400 and ERR2230106.contigs.RAST.CDS.799 and ERR2230106.contigs.RAST.CDS.1438 and ERR2230106.contigs.RAST.CDS.4207.
- → RNA transcription in the cytosol. RNA transcription, encoded by ERR2230106.contigs.RAST.CDS.386 and ERR2230106.contigs.RAST.CDS.710 and unknown gene and ERR2230106.contigs.RAST.CDS.2009 and unknown gene and ERR2230106.contigs.RAST.CDS.3717 and ERR2230106.contigs.RAST.CDS.419 and ERR2230106.contigs.RAST.CDS.4210 and ERR2230106.contigs.RAST.CDS.3777 and ERR2230106.contigs.RAST.CDS.3484 and unknown genes and ERR2230106.contigs.RAST.CDS.385.
Boundary reactions, cytosol, leaves the system: 4-Hydroxy-benzyl alcohol; 5-deoxyribose.
Boundary reactions, cytosol, both ways: 4,5-dihydroxy-2,3-pentanedione; Produced biomass.
Boundary reactions, extracellular space, both ways: 1,2-Diacyl-sn-glycerol (dioctadecanoyl, n-C18:0); meso-2,6-Diaminoheptanedioate; 4-Aminobutanoate; Tyr-194 of apo-glycogenin protein (primer for glycogen synthesis); Acetate; N-acetyl-D-galactosamine; N-acetyl-D-glucosamine; Adenosine; Adenosylcobalamin; L-alanyl-L-aspartate; L-alanyl-L-glutamine; L-alanyl-L-glutamate; L-alanylglycine; L-alanyl-L-histidine; L-alanyl-L-leucine; L-alanyl-L-threonine; Amylopectin, 900 repeat units; L-arabinose; Larch arabinogalactan; Arabinotriose; L-arginine; Arsenobetaine; calcium(2+); Cob(I)alamin; Cob(II)alamin; Cadmium; cellobiose; L-cysteinylglycine; Chloride; Carbon dioxide; Co2+; chromate; Cu2+; Cytidine; 2-deoxyadenosine; Deoxycytidine; Dextran 40, 1,6-alpha-D-Glucan; Deoxyguanosine; Deoxyinosine; Deoxyuridine; Fe2+; Fe3+; Formate; D-Fructose; L-fucose; Fumarate; D-Galactose; Carob galactomannan; galactitol; D-Galacturonate; D-Glucosamine; glycolaldehyde; D-glucose; Konjac glucomannan; D-glucuronate; Glycyl-L-asparagine; Glycyl-L-aspartate; glycine betaine; Gly-Cys; Glycyl-L-glutamine; Glycyl-L-glutamate; glycogen, structure 2 (glycogenin-1,6-{7[1,4-Glc], 4[1,4-Glc]}); glycogen, structure 4 (glycogenin-1,6-{2[1,4-Glc], [1,4-Glc]}); glycogen, structure 5 (glycogenin-2[1,4-Glc]); Glycylleucine; Glycyl-L-methionine; Glycylphenylalanine; Glycylproline; Glycyl-L-tyrosine; Guanosine; proton; Hydrogen; Water; Hg2+; L-isoleucine; Indole; Inosine; Chicory inulin; Isobutyrate, 2-Methylpropanoate; Isocaproate; Isovalerate, 3-Methylbutanoate; potassium; Kestose (2 fru, 1 glc inulin-type fructo-oligosaccharide); Kestopentaose (4 fru, 1 glc inulin-type fructo-oligosaccharide); Kestotetraose (3 fru, 1 glc inulin-type fructo-oligosaccharide); D-lactate; Lactose; L-leucine; Lichenin from Icelandic moss; Laminaribiose; laminarin (n=30 repeat units, beta -1,3 glc); L-lysine; Maltose; maltotriose; D-Mannose; mannotriose (beta-1,4); Melibiose; methanol; L-methionyl-L-alanine; magnesium; Mn2+; Menaquinone 7; Sodium; Ammonium; O2; phenylacetate; Lead; Pectic galactan (potato), gal: arab-L: rmn: galur = 78: 9: 4: 9 (www.megazyme.com). Assumed to consist of 100 sugars per macromo... <Preview truncated at 128 characters>; L-phenylalanine; Protoheme; hydrogenphosphate; Propionate; Diphosphate; D-Psicose; Putrescine; pullulan (n=1200 repeat units, alpha-1,4 and alph-1,6 bounds); Raffinose; D-ribose; L-Rhamnose; L-serine; Siroheme; sulfate; Spermidine; Stachyose; Succinate; Sucrose; L-threonine; Thymidine; L-tryptophan; tetradecanoate (n-C14:0); L-tyrosine; Uridine; L-valine; aldehydo-D-xylose; Oat spelt xylan; Xyloglucan; Zinc.